# Cell wall organisation > sporopollenin > export > sporopollenin precursor exporter

Organism: Panicum hallii
Source: MapMan bin assignment (PLAZA 5.0)

Genes assigned to this bin (1):
- Pahal.9G531700

Identifier: 21.8.2.1
Parent bin: Cell wall organisation > sporopollenin > export
